MapMan bin: Protein homeostasis > ubiquitin-proteasome system > ubiquitin-fold protein conjugation > MUB conjugation > conjugation E2 protein
Species: Oryza alta
Database: MapMan bin assignment (PLAZA 5.0)
Identifier: 19.2.2.5.2
Parent bin: Protein homeostasis > ubiquitin-proteasome system > ubiquitin-fold protein conjugation > MUB conjugation

Genes assigned to this bin (15):
- GWHGAZTO058019
- GWHGAZTO056539
- GWHGAZTO032006
- GWHGAZTO050637
- GWHGAZTO087666
- GWHGAZTO005693
- GWHGAZTO068052
- GWHGAZTO017558
- GWHGAZTO038980
- GWHGAZTO016320
- GWHGAZTO097106
- GWHGAZTO005692
- GWHGAZTO058018
- GWHGAZTO045994
- GWHGAZTO004213
